Histidine metabolism - Shewanella algae
KEGG pathway salg00340
Organism: Shewanella algae (Prokaryotes > Bacteria > other Gammaproteobacteria > Shewanella)
Genes are placed on KEGG's reference pathway by orthology. The organism may not use every step.
Only part of this genome's gene assignments is listed here.
Class: Metabolism > Amino acid metabolism

Reactions:
- 5-Phospho-alpha-D-ribose 1-diphosphate <=> 1-(5-Phospho-D-ribosyl)-ATP. 1-(5-Phospho-D-ribosyl)-ATP + Diphosphate <=> ATP + 5-Phospho-alpha-D-ribose 1-diphosphate (R01071, EC 2.4.2.17). Catalysed by ATP phosphoribosyltransferase: BS332_19235.
- 5-(5-Phospho-D-ribosylaminoformimino)-1-(5-phosphoribosyl)-imidazole-4-carboxamide <=> N-(5'-Phospho-D-1'-ribulosylformimino)-5-amino-1-(5''-phospho-D-ribosyl)-4-imidazolecarboxamide (R04640, EC 5.3.1.16). Catalysed by phosphoribosylformimino-5-aminoimidazole carboxamide ribotide isomerase: BS332_19260.
- N-(5'-Phospho-D-1'-ribulosylformimino)-5-amino-1-(5''-phospho-D-ribosyl)-4-imidazolecarboxamide => D-erythro-1-(Imidazol-4-yl)glycerol 3-phosphate. N-(5'-Phospho-D-1'-ribulosylformimino)-5-amino-1-(5''-phospho-D-ribosyl)-4-imidazolecarboxamide + L-Glutamine <=> D-erythro-1-(Imidazol-4-yl)glycerol 3-phosphate + 1-(5'-Phosphoribosyl)-5-amino-4-imidazolecarboxamide + L-Glutamate (R04558, EC 4.3.2.10). Catalysed by imidazole glycerol-phosphate synthase subunit HisF: BS332_19265; imidazole glycerol-phosphate synthase subunit HisH: BS332_19255.
- 3-(Imidazol-4-yl)-2-oxopropyl phosphate <=> L-Histidinol phosphate. L-Histidinol phosphate + 2-Oxoglutarate <=> 3-(Imidazol-4-yl)-2-oxopropyl phosphate + L-Glutamate (R03243, EC 2.6.1.9). Catalysed by histidinol-phosphate aminotransferase: BS332_01820.
- L-Histidine => Urocanate. L-Histidine <=> Urocanate + Ammonia (R01168, EC 4.3.1.3). Catalysed by histidine ammonia-lyase: BS332_06605.
- L-Glutamate + L-Cysteine => gamma-L-Glutamyl-L-cysteine. ATP + L-Glutamate + L-Cysteine <=> ADP + Orthophosphate + gamma-L-Glutamyl-L-cysteine (R00894, EC 6.3.2.2). Catalysed by glutamate---cysteine ligase: BS332_00055.
